AGORA2 Eubacterium pyruvativorans KHPC4: Glycine, serine, alanine, and threonine metabolism
Organism: Eubacterium pyruvativorans KHPC4
15 reactions and 18 genes.

1. aspartate kinase, irreversible
   L-aspartate + ATP => 4-Phospho-L-aspartate + ADP  (cytosol)
   Genes: BM268_RS02170

2. aspartate-semialdehyde dehydrogenase, EC 1.2.1.11
   L-Aspartate 4-semialdehyde + NADP+ + phosphate <=> 4-Phospho-L-aspartate + H+ + NADPH  (cytosol)
   Genes: BM268_RS01255

3. Glycine Hydroxymethyltransferase, Reversible, EC 2.1.2.1
   L-serine + 5,6,7,8-Tetrahydrofolate <=> Glycine + H2O + 5,10-Methylenetetrahydrofolate  (cytosol)
   Genes: BM268_RS03450 or BM268_RS01880

4. glycine-cleavage complex, EC 1.4.4.2
   Glycine + H+ + Lipoylprotein => S-Aminomethyldihydrolipoylprotein + CO2  (cytosol)
   Genes: BM268_RS07395 or BM268_RS07400

5. glycine cleavage complex, EC 2.1.2.10
   S-Aminomethyldihydrolipoylprotein + 5,6,7,8-Tetrahydrofolate => Dihydrolipolprotein + 5,10-Methylenetetrahydrofolate + Ammonium  (cytosol)
   Genes: BM268_RS07410 and BM268_RS07405

6. glycine-cleavage complex, EC 1.8.1.4
   Dihydrolipolprotein + NAD+ => H+ + Lipoylprotein + NADH  (cytosol)
   Genes: (BM268_RS07405 and unknown gene) or (BM268_RS07405 and BM268_RS07400 and BM268_RS07395)

7. homoserine dehydrogenase (NADH), EC 1.1.1.3
   L-homoserine + NAD+ <=> L-Aspartate 4-semialdehyde + H+ + NADH  (cytosol)
   Genes: BM268_RS02655

8. homoserine dehydrogenase (NADPH), EC 1.1.1.3
   L-homoserine + NADP+ <=> L-Aspartate 4-semialdehyde + H+ + NADPH  (cytosol)
   Genes: BM268_RS02655

9. homoserine kinase, EC 2.7.1.39
   ATP + L-homoserine => ADP + H+ + O-phosphonato-L-homoserine(2-)  (cytosol)
   Genes: BM268_RS04560

10. Threonine Synthase, EC 4.2.3.1
   H2O + O-phosphonato-L-homoserine(2-) => phosphate + L-threonine  (cytosol)
   Genes: BM268_RS09950

11. Threonine aldolase
   L-threonine => Acetaldehyde + Glycine  (cytosol)
   Genes: BM268_RS05100

12. L-Threonine Deaminase, EC 4.3.1.19
   L-threonine => 2-Oxobutanoate + Ammonium  (cytosol)
   Genes: BM268_RS05880

13. 3-Phospho-D-glycerateNAD+ 2-oxidoreductase, EC 1.1.1.95
   3-Phospho-D-glycerate + NAD+ <=> 3-phosphonatooxypyruvate(3-) + H+ + NADH  (cytosol)
   Genes: BM268_RS00550 or BM268_RS00615 or BM268_RS02285

14. Phosphoserine Transaminase, EC 2.6.1.52
   3-phosphonatooxypyruvate(3-) + L-glutamate => 2-Oxoglutarate + O-Phospho-L-serine  (cytosol)
   Genes: BM268_RS06640

15. d_Serine deaminase, EC 4.3.1.18
   D-serine => Ammonium + Pyruvate  (cytosol)
   Genes: BM268_RS01870

Genes: BM268_RS01255, BM268_RS02170, BM268_RS07395, BM268_RS07400, BM268_RS07410, BM268_RS07405, BM268_RS03450, BM268_RS01880, BM268_RS02655, BM268_RS04560, BM268_RS00550, BM268_RS00615, BM268_RS02285, BM268_RS06640, BM268_RS01870, BM268_RS05100, BM268_RS05880, BM268_RS09950